A KEGG organism pathway
Organism: Xiphias gladius (swordfish) (Eukaryotes > Animals > Fishes > other Teleostei)
Derived from the reference map by orthology, which does not show that the pathway is active here.

Genes:
- pole (120805060): DNA polymerase epsilon catalytic subunit A [K02324; EC 2.7.7.7]
- pole2 (120795553): DNA polymerase epsilon subunit 2 [K02325; EC 2.7.7.7]
- pole3 (120790092): DNA polymerase epsilon subunit 3 [K02326; EC 2.7.7.7]
- pold1 (120806492): DNA polymerase delta catalytic subunit [K02327; EC 2.7.7.7]
- pold2 (120805294): DNA polymerase delta subunit 2 [K02328]
- polb (120805089): DNA polymerase beta [K02330; EC 2.7.7.7, 4.2.99.-]
- polg (120787273): DNA polymerase gamma 1 [K02332; EC 2.7.7.7]
- pold3 (120799075): DNA polymerase delta subunit 3 isoform X1 [K03504]
- pold4 (120799761): DNA polymerase delta subunit 4 [K03505]
- pole4 (120790934): DNA polymerase epsilon subunit 4 [K03506; EC 2.7.7.7]
- poll (120800637): DNA polymerase lambda [K03512; EC 2.7.7.7, 4.2.99.-]
- mutyh (120791200): adenine DNA glycosylase isoform X1 [K03575; EC 3.2.2.31]
- unga (120804684): uracil DNA glycosylase a [K03648; EC 3.2.2.27]
- mpg (120788059): DNA-3-methyladenine glycosylase [K03652; EC 3.2.2.21]
- ogg1 (120803691): N-glycosylase\/DNA lyase [K03660; EC 3.2.2.-, 4.2.99.18]
- fen1 (120789802): flap endonuclease 1 [K04799; EC 3.1.-.-]
- zgc:110269 (120798522): probable flap endonuclease 1 homolog isoform X1 [K04799; EC 3.1.-.-]
- pcna (120805813): proliferating cell nuclear antigen [K04802]
- 120794186: poly(ADP-ribose) glycohydrolase [K07759; EC 3.2.1.143]
- parga (120796643): poly(ADP-ribose) glycohydrolase [K07759; EC 3.2.1.143]
- pargl (120806861): poly(ADP-ribose) glycohydrolase [K07759; EC 3.2.1.143]
- 120792538: bifunctional polynucleotide phosphatase\/kinase isoform X1 [K08073; EC 3.1.3.32, 2.7.1.78]
- neil1 (120793168): endonuclease 8-like 1 isoform X1 [K10567; EC 3.2.2.-, 4.2.99.18]
- neil3 (120785501): endonuclease 8-like 3 isoform X1 [K10569; EC 3.2.2.-, 4.2.99.18]
- lig1 (120799359): LOW QUALITY PROTEIN: DNA ligase 1 [K10747; EC 6.5.1.1, 6.5.1.6, 6.5.1.7]
- rfc1 (120800030): replication factor C subunit 1 isoform X1 [K10754]
- rfc4 (120790368): replication factor C subunit 4 [K10755]
- rfc2 (120803389): replication factor C subunit 2 [K10755]
- rfc3 (120802757): replication factor C subunit 3 [K10756]
- rfc5 (120805144): replication factor C subunit 5 [K10756]
- si:ch211-141o9.10 (120794056): probable endonuclease 4 [K10771; EC 3.1.11.2]
- apex1 (120804033): DNA-(apurinic or apyrimidinic site) endonuclease [K10771; EC 3.1.11.2]
- nthl1 (120799939): endonuclease III-like protein 1 isoform X1 [K10773; EC 3.2.2.-, 4.2.99.18]
- lig3 (120802374): DNA ligase 3 [K10776; EC 6.5.1.1]
- parp3 (120783259): protein mono-ADP-ribosyltransferase PARP3 [K10798; EC 2.4.2.-]
- parp2 (120798684): poly [ADP-ribose] polymerase 2 [K10798, K28005; EC 2.4.2.-, 2.4.2.30]
- parp4 (120801237): protein mono-ADP-ribosyltransferase PARP4 isoform X1 [K10798; EC 2.4.2.-]
- smug1 (120783049): single-strand-selective monofunctional uracil-DNA glycosylase 1 [K10800; EC 3.2.2.-]
- mbd4 (120803891): methyl-CpG-binding domain protein 4 [K10801; EC 3.2.2.-]
- hmgb1b (120792406): high mobility group protein B1b [K10802]
- hmgb1a (120802163): high mobility group protein B1a [K10802]
- xrcc1 (120784694): DNA repair protein XRCC1 [K10803]
- tdp1 (120796509): tyrosyl-DNA phosphodiesterase 1 [K10862; EC 3.1.4.-]
- aptx (120800216): aprataxin isoform X1 [K10863; EC 3.6.1.70, 3.6.1.71, 3.6.1.72]
- adprs (120795904): poly(ADP-ribose) glycohydrolase ARH3 [K11687; EC 3.2.1.143]
- tdg.2 (120792658): G\/T mismatch-specific thymine DNA glycosylase isoform X1 [K20813; EC 3.2.2.29]
- tdg.1 (120793792): thymine DNA glycosylase, tandem duplicate 1 isoform X1 [K20813; EC 3.2.2.29]
- parp1 (120789344): poly [ADP-ribose] polymerase 1 [K24070; EC 2.4.2.30]

The pathway described above: Base excision repair - Xiphias gladius (swordfish)
KEGG pathway xgl03410
Class: Genetic Information Processing > Replication and repair
